Organism: Glycine max
Source: MapMan bin assignment (MapMan store resource 533)

Genes assigned to this bin (3):
- PHR12 (MYB-CC domain-containing transcription factor PHR12)
- PHR27 (MYB-CC domain-containing transcription factor PHR27)
- PHR26 (MYB-CC domain-containing transcription factor PHR26)

MapMan bin: Plant reproduction > flowering > flowering modulation > regulatory protein (FE)
Identifier: 28.1.3.3
Parent bin: Plant reproduction > flowering > flowering modulation
